Tetrahydrofolate biosynthesis in Drechmeria coniospora

Class: Cofactor biosynthesis. Proteins placed by automatic annotation (unreviewed entries).

Sub-pathway: 4-aminobenzoate from chorismate
Step 1 of 2: aminodeoxychorismate synthase (EC 2.6.1.85). Genes: DCS_02790 (A0A151GX16)
  chorismate + L-glutamine = 4-amino-4-deoxychorismate + L-glutamate [RHEA:11672]

Sub-pathway: 7,8-dihydrofolate from 2-amino-4-hydroxy-6-hydroxymethyl-7,8-dihydropteridine diphosphate and 4-aminobenzoate
Step 1 of 2: dihydropteroate synthase (EC 2.5.1.15); 2-amino-4-hydroxy-6-hydroxymethyldihydropteridine diphosphokinase (EC 2.7.6.3); dihydroneopterin aldolase (EC 4.1.2.25). Genes: DCS_00488 (A0A151GQL5)
  (7,8-dihydropterin-6-yl)methyl diphosphate + 4-aminobenzoate = 7,8-dihydropteroate + diphosphate [RHEA:19949]
  6-hydroxymethyl-7,8-dihydropterin + ATP = (7,8-dihydropterin-6-yl)methyl diphosphate + AMP + H(+) [RHEA:11412]
  7,8-dihydroneopterin = 6-hydroxymethyl-7,8-dihydropterin + glycolaldehyde [RHEA:10540]

Not placed at a step:
Other members. Genes: DCS_01258 (A0A151GST2)
